Organism: Cardamine hirsuta
Source: MapMan bin assignment (PLAZA 5.0)

Genes assigned to this bin (2):
- CARHR080450
- CARHR187050

MapMan bin: Cytoskeleton organisation > actin and tubulin folding > CCT chaperonin folding complex > subunit gamma (CCT3)
Identifier: 20.3.1.3
Parent bin: Cytoskeleton organisation > actin and tubulin folding > CCT chaperonin folding complex
